A KEGG organism pathway
Organism: Rhodoferax ferrireducens (Prokaryotes > Bacteria > Betaproteobacteria > Rhodoferax)
The steps and any description are KEGG's general ones. This genome's genes are matched to them by orthology.

Reactions:
  1,3,4,6-Tetrachloro-1,4-cyclohexadiene => 2,4,5-Trichloro-2,5-cyclohexadiene-1-ol. 1,3,4,6-Tetrachloro-1,4-cyclohexadiene + H2O <=> 2,4,5-Trichloro-2,5-cyclohexadiene-1-ol + Hydrochloric acid (R05369, EC 3.8.1.5). Catalysed by haloalkane dehalogenase: Rfer_2286.
  2,4,5-Trichloro-2,5-cyclohexadiene-1-ol => 2,5-Dichloro-2,5-cyclohexadiene-1,4-diol. 2,4,5-Trichloro-2,5-cyclohexadiene-1-ol + H2O <=> 2,5-Dichloro-2,5-cyclohexadiene-1,4-diol + Hydrochloric acid (R05370, EC 3.8.1.5). Catalysed by haloalkane dehalogenase: Rfer_2286.
  2,5-Dichloro-carboxymethylenebut-2-en-4-olide => 2,5-Dichloro-4-oxohex-2-enedioate. 2,5-Dichloro-carboxymethylenebut-2-en-4-olide + H2O <=> 2,5-Dichloro-4-oxohex-2-enedioate (R06835, EC 3.1.1.45). Catalysed by carboxymethylenebutenolidase: Rfer_3313, Rfer_3810.
  Chloroacetic acid => Glycolate. Chloroacetic acid + H2O <=> Glycolate + Hydrochloric acid (R05287, EC 3.8.1.2). Catalysed by 2-haloacid dehalogenase: Rfer_3582.
  cis-2-Chloro-4-carboxymethylenebut-2-en-1,4-olide => 2-Chloromaleylacetate. cis-2-Chloro-4-carboxymethylenebut-2-en-1,4-olide + H2O <=> 2-Chloromaleylacetate (R05511, EC 3.1.1.45). Catalysed by carboxymethylenebutenolidase: Rfer_3313, Rfer_3810.
  trans-4-Carboxymethylenebut-2-en-4-olide => 2-Maleylacetate. trans-4-Carboxymethylenebut-2-en-4-olide + H2O <=> 2-Maleylacetate (R06838, EC 3.1.1.45). Catalysed by carboxymethylenebutenolidase: Rfer_3313, Rfer_3810.
  cis-4-Carboxymethylenebut-2-en-4-olide => 2-Maleylacetate. cis-4-Carboxymethylenebut-2-en-4-olide + H2O <=> 2-Maleylacetate (R03893, EC 3.1.1.45). Catalysed by carboxymethylenebutenolidase: Rfer_3313, Rfer_3810.
  Protoanemonin => cis-Acetylacrylate. Protoanemonin + H2O <=> cis-Acetylacrylate (R05510, EC 3.1.1.45). Catalysed by carboxymethylenebutenolidase: Rfer_3313, Rfer_3810.
  beta-1,2,3,4,5,6-Hexachlorocyclohexane => beta-2,3,4,5,6-Pentachlorocyclohexanol. beta-1,2,3,4,5,6-Hexachlorocyclohexane + H2O <=> beta-2,3,4,5,6-Pentachlorocyclohexanol + Hydrochloric acid (R07669, EC 3.8.1.5). Catalysed by haloalkane dehalogenase: Rfer_2286.
  beta-2,3,4,5,6-Pentachlorocyclohexanol => beta-2,3,5,6-Tetrachloro-1,4-cyclohexanediol. beta-2,3,4,5,6-Pentachlorocyclohexanol + H2O <=> beta-2,3,5,6-Tetrachloro-1,4-cyclohexanediol + Hydrochloric acid (R07670, EC 3.8.1.5). Catalysed by haloalkane dehalogenase: Rfer_2286.
  2,3,5-Trichlorodienelactone => 2,3,5-Trichloromaleylacetate. 2,3,5-Trichlorodienelactone + H2O <=> 2,3,5-Trichloromaleylacetate (R09136, EC 3.1.1.45). Catalysed by carboxymethylenebutenolidase: Rfer_3313, Rfer_3810.

The pathway described above: Chlorocyclohexane and chlorobenzene degradation - Rhodoferax ferrireducens
KEGG pathway rfr00361
Class: Metabolism > Xenobiotics biodegradation and metabolism
